Viral life cycle - HIV-1 - Thalassoglobus polymorphus
KEGG pathway tpol03250
Organism: Thalassoglobus polymorphus (Prokaryotes > Bacteria > Planctomycetota > Thalassoglobus)
The steps and any description are KEGG's general ones. This genome's genes are matched to them by orthology.
Class: Genetic Information Processing > Information processing in viruses

## Genes
ppiA (Mal48_48420): Peptidyl-prolyl cis-trans isomerase A precursor [K03767; EC 5.2.1.8]
